# Peroxisome - Dactylosporangium vinaceum NRRL B-16297
KEGG pathway dvc04146
Organism: Dactylosporangium vinaceum NRRL B-16297 (Prokaryotes > Bacteria > Actinomycetota > Dactylosporangium)
The steps and any description are KEGG's general ones. This genome's genes are matched to them by orthology.
Class: Cellular Processes > Transport and catabolism

Genes:
Dvina_12710: CoA transferase [K01796; EC 5.1.99.4]
Dvina_27670: CoA transferase [K01796; EC 5.1.99.4]
Dvina_03745: AMP-binding protein [K01897; EC 6.2.1.3]
Dvina_06705: AMP-binding protein [K01897; EC 6.2.1.3]
Dvina_12725: AMP-binding protein [K01897; EC 6.2.1.3]
Dvina_21660: long-chain fatty acid--CoA ligase [K01897; EC 6.2.1.3]
Dvina_37700: acyl--CoA ligase [K01897; EC 6.2.1.3]
Dvina_43965: long-chain fatty acid--CoA ligase [K01897; EC 6.2.1.3]
Dvina_44630: long-chain fatty acid--CoA ligase [K01897; EC 6.2.1.3]
nudC (Dvina_05265): NAD(+) diphosphatase [K03426; EC 3.6.1.22]
Dvina_06560: FAD-binding oxidoreductase [K00803; EC 2.5.1.26]
Dvina_05660: FAD-binding oxidoreductase [K00273; EC 1.4.3.3]
Dvina_06075: FAD-binding oxidoreductase [K00273; EC 1.4.3.3]
Dvina_08015: FAD-dependent oxidoreductase [K00273; EC 1.4.3.3]
Dvina_49305: NADP-dependent isocitrate dehydrogenase [K00031; EC 1.1.1.42]
Dvina_00170: hydroxymethylglutaryl-CoA lyase [K01640; EC 4.1.3.4]
Dvina_15520: hydroxymethylglutaryl-CoA lyase [K01640; EC 4.1.3.4]
Dvina_28400: catalase [K03781; EC 1.11.1.6]
Dvina_23595: superoxide dismutase family protein [K04565; EC 1.15.1.1]
Dvina_51315: superoxide dismutase [K04564; EC 1.15.1.1]
